Organism: Meiothermus granaticius NBRC 107808. Proteins placed by automatic annotation (unreviewed entries).

Sub-pathway: L-histidine from 5-phospho-alpha-D-ribose 1-diphosphate
Step 1 of 9: ATP phosphoribosyltransferase (EC 2.4.2.17). Genes: hisG (Mgrana_02626, A0A399FA41)
  1-(5-phospho-beta-D-ribosyl)-ATP + diphosphate = 5-phospho-alpha-D-ribose 1-diphosphate + ATP [RHEA:18473]
Step 3 of 9: phosphoribosyl-AMP cyclohydrolase (EC 3.5.4.19); phosphoribosyl-ATP diphosphatase (EC 3.6.1.31). Genes: hisI (Mgrana_02262, A0A399F830)
  1-(5-phospho-beta-D-ribosyl)-5'-AMP + H2O = 1-(5-phospho-beta-D-ribosyl)-5-[(5-phospho-beta-D-ribosylamino)methylideneamino]imidazole-4-carboxamide [RHEA:20049]
  1-(5-phospho-beta-D-ribosyl)-ATP + H2O = 1-(5-phospho-beta-D-ribosyl)-5'-AMP + diphosphate + H(+) [RHEA:22828]
Step 4 of 9: 1-(5-phosphoribosyl)-5-[(5-phosphoribosylamino)methylideneamino]imidazole-4-carboxamide isomerase (EC 5.3.1.16). Genes: hisA (Mgrana_01067, A0A399F8F6)
  1-(5-phospho-beta-D-ribosyl)-5-[(5-phospho-beta-D-ribosylamino)methylideneamino]imidazole-4-carboxamide = 5-[(5-phospho-1-deoxy-D-ribulos-1-ylimino)methylamino]-1-(5-phospho-beta-D-ribosyl)imidazole-4-carboxamide [RHEA:15469]
Step 5 of 9: imidazole glycerol-phosphate synthase (EC 4.3.2.10). Genes: hisF (Mgrana_02261, A0A399F7W3)
  5-[(5-phospho-1-deoxy-D-ribulos-1-ylimino)methylamino]-1-(5-phospho-beta-D-ribosyl)imidazole-4-carboxamide + L-glutamine = D-erythro-1-(imidazol-4-yl)glycerol 3-phosphate + 5-amino-1-(5-phospho-beta-D-ribosyl)imidazole-4-carboxamide + L-glutamate + H(+) [RHEA:24793]
Step 5 of 9: imidazole glycerol-phosphate synthase (EC 4.3.2.10); glutaminase (EC 3.5.1.2). Genes: hisH (Mgrana_02232, A0A399FB31)
  5-[(5-phospho-1-deoxy-D-ribulos-1-ylimino)methylamino]-1-(5-phospho-beta-D-ribosyl)imidazole-4-carboxamide + L-glutamine = D-erythro-1-(imidazol-4-yl)glycerol 3-phosphate + 5-amino-1-(5-phospho-beta-D-ribosyl)imidazole-4-carboxamide + L-glutamate + H(+) [RHEA:24793]
  L-glutamine + H2O = L-glutamate + NH4(+) [RHEA:15889]
Step 6 of 9: imidazoleglycerol-phosphate dehydratase (EC 4.2.1.19). Genes: hisB (Mgrana_02233, A0A399FAD3)
  D-erythro-1-(imidazol-4-yl)glycerol 3-phosphate = 3-(imidazol-4-yl)-2-oxopropyl phosphate + H2O [RHEA:11040]
Step 7 of 9: histidinol-phosphate transaminase (EC 2.6.1.9). Genes: hisC2 (Mgrana_02234, A0A399F700)
  L-histidinol phosphate + 2-oxoglutarate = 3-(imidazol-4-yl)-2-oxopropyl phosphate + L-glutamate [RHEA:23744]
Step 8 of 9: histidinol-phosphatase (EC 3.1.3.15). Genes: hisK (Mgrana_02013, A0A399F7I2)
  L-histidinol phosphate + H2O = L-histidinol + phosphate [RHEA:14465]
Step 9 of 9: histidinol dehydrogenase (EC 1.1.1.23). Genes: hisD (Mgrana_02221, A0A399F6W2)
  L-histidinol + 2 NAD(+) + H2O = L-histidine + 2 NADH + 3 H(+) [RHEA:20641]

Not placed at a step:
Other members. Genes: hisZ (Mgrana_02735, A0A399F907)

Pathway: L-histidine biosynthesis (amino-acid biosynthesis) in Meiothermus granaticius NBRC 107808.
